Biotin biosynthesis in Salinibacter ruber M8

Genome GCF_000090405.2 (Other_Bacteria); 4 of 8 orthologous groups present.

- UbiE, Ubiquinone/menaquinone biosynthesis C-methylase UbiE/MenG (COG2226): SRM_RS05130 (WP_013061377.1, 203 aa), SRM_RS05355 (WP_043552065.1, 244 aa), SRM_RS05400 (WP_013061426.1, 217 aa), SRM_RS07105 (WP_043552180.1, 208 aa), SRM_RS07705 (WP_011404044.1, 221 aa), SRM_RS07820 (WP_013061835.1, 212 aa), SRM_RS09225 (WP_013062073.1, 214 aa), SRM_RS09245 (WP_148278420.1, 228 aa), SRM_RS12570 (WP_011404953.1, 258 aa), SRM_RS13090 (WP_013062543.1, 224 aa), SRM_RS13745 (WP_043552633.1, 270 aa), SRM_RS15100 (WP_013062873.1, 232 aa)
- BioF, 7-keto-8-aminopelargonate synthetase (COG0156; EC 2.3.1.47): SRM_RS02825 (WP_231847290.1, 395 aa), SRM_RS03495 (WP_013061040.1, 437 aa)
  6-carboxyhexanoyl-[ACP] + L-alanine + H(+) = (8S)-8-amino-7-oxononanoate + holo-[ACP] + CO2
- BioB, Biotin synthase (COG0502; EC 2.8.1.6): SRM_RS05000 (WP_043552031.1, 359 aa)
  (4R,5S)-dethiobiotin + (sulfur carrier)-SH + 2 reduced [2Fe-2S]-[ferredoxin] + 2 S-adenosyl-L-methionine = (sulfur carrier)-H + biotin + 2 5'-deoxyadenosine + 2 L-methionine + 2 oxidized [2Fe-2S]-[ferredoxin]
- BirA2, Biotin-protein ligase (COG0340; EC 6.3.4.15): SRM_RS03560 (WP_013061052.1, 265 aa)
  biotin + L-lysyl-[protein] + ATP = N(6)-biotinyl-L-lysyl-[protein] + AMP + diphosphate + H(+)
Not found in this genome: CypX (COG2124), BioW (COG1424), BioA (COG0161), BioD (COG0132)
